AMP biosynthesis via de novo pathway in Lentzea flaviverrucosa

Class: Purine metabolism. Proteins placed by automatic annotation (unreviewed entries).

Sub-pathway: AMP from IMP
Step 1 of 2: adenylosuccinate synthase (EC 6.3.4.4). Genes: purA (SAMN05216195_105396, A0A1H9PR70), purA (SAMN05216195_108399, A0A1H9UBH9)
  IMP + L-aspartate + GTP = N(6)-(1,2-dicarboxyethyl)-AMP + GDP + phosphate + 2 H(+) [RHEA:15753]
Step 2 of 2: adenylosuccinate lyase (EC 4.3.2.2). Genes: SAMN05216195_105366 (A0A1H9PPE3)
  (2S)-2-[5-amino-1-(5-phospho-beta-D-ribosyl)imidazole-4-carboxamido]succinate = 5-amino-1-(5-phospho-beta-D-ribosyl)imidazole-4-carboxamide + fumarate [RHEA:23920]
  N(6)-(1,2-dicarboxyethyl)-AMP = fumarate + AMP [RHEA:16853]
